Organism: Oryza sativa Japonica Group
Source: MapMan bin assignment (MapMan store resource 541)

Alpha (9):
- LOC4347262 (alpha-amylase isozyme 3A-like)
- LOC4330832 (alpha-amylase-like)
- LOC4345814 (alpha-amylase isozyme 3D-like)
- LOC_Os09g28420
- LOC4325575 (alpha-amylase 3, chloroplastic)
- LOC4335737 (probable alpha-amylase 2)
- LOC4330830 (alpha-amylase-like)
- LOC4345812 (alpha-amylase isozyme 3E-like)
- LOC4342055 (alpha-amylase isozyme 2A-like)

Beta (6):
- LOC4331577 (beta-amylase 2, chloroplastic-like)
- LOC4349417 (beta-amylase 3, chloroplastic)
- LOC9267841 (beta-amylase Tri a 17)
- LOC4347903 (beta-amylase 2, chloroplastic)
- LOC4348840 (beta-amylase 1, chloroplastic-like)
- LOC4343510 (beta-amylase)

MapMan bin: Carbohydrate metabolism > starch metabolism > degradation > hydrolysis and phosphorolysis > amylase activities
Identifier: 3.2.3.3.1
Parent bin: Carbohydrate metabolism > starch metabolism > degradation > hydrolysis and phosphorolysis
Child terms with annotated genes: Carbohydrate metabolism > starch metabolism > degradation > hydrolysis and phosphorolysis > amylase activities > alpha amylase (9); Carbohydrate metabolism > starch metabolism > degradation > hydrolysis and phosphorolysis > amylase activities > beta amylase (6)
